Organism: Rattus norvegicus

Inferred computationally, by protein orthology, from the curated human pathway; names of forms and residue numbers follow that pathway's proteins.

Steps (the source gives no order):

(1) MET binds TNS4
Inputs: HGF:p-Y1234,Y1235,Y1349,Y1356-MET dimer + TNS4:ITGB1
Outputs: HGF:p-4Y-MET dimer:TNS4:ITGB1
Compartment: plasma membrane
Where:
  HGF:p-Y1234,Y1235,Y1349,Y1356-MET dimer = complex of 2 HGF dimer:p-Y1234,Y1235,Y1349,Y1356-MET
  HGF dimer:p-Y1234,Y1235,Y1349,Y1356-MET = complex of p-Y1234,Y1235,Y1349,Y1356-MET (Met), HGF dimer
  p-Y1234,Y1235,Y1349,Y1356-MET (Met): with O4'-phospho-L-tyrosine at 1234, O4'-phospho-L-tyrosine at 1235, O4'-phospho-L-tyrosine at 1349, O4'-phospho-L-tyrosine at 1356
  HGF dimer = complex of HGF(32-494), HGF(495-728)
  TNS4:ITGB1 = complex of ITGB1, TNS4
  HGF:p-4Y-MET dimer:TNS4:ITGB1 = complex of HGF:p-Y1234,Y1235,Y1349,Y1356-MET dimer, TNS4:ITGB1
References, PMID: 24814316
Follows, from another pathway: MET dimers autophosphorylate

(2) MET binds TNS3
Inputs: HGF:p-Y1234,Y1235,Y1349,Y1356-MET dimer [plasma membrane] + TNS3 [cytosol]
Outputs: HGF:p-4Y-MET dimer:TNS3 [plasma membrane]
Where:
  HGF:p-4Y-MET dimer:TNS3 = complex of HGF:p-Y1234,Y1235,Y1349,Y1356-MET dimer, TNS3
References, PMID: 24814316
Follows, from another pathway: MET dimers autophosphorylate

Participating genes (5): Hgf, Itgb1, Met, Tns3, Tns4

Name of the pathway: MET interacts with TNS proteins
Reactome R-RNO-8875513

Part of: MET promotes cell motility

References, PMID: 24814316